One subsystem of Path2Models BMID000000141971, a genome-scale metabolic model of Clostridium ljungdahlii (strain ATCC 55383 / DSM 13528 / PETC): 21 reactions and 33 genes.
The model assigns no subsystems; reactions are grouped by the KEGG pathway of their KEGG reaction, so a group may be only a fragment of its pathway. Arrows are two-way because the pipeline did not curate directions.

- D-fructofuranose 1,6-bisphosphate(4-) ⇌ D-glyceraldehyde 3-phosphate + glycerone phosphate in the intracellular. D-fructose-1,6-bisphosphate D-glyceraldehyde-3-phosphate-lyase (glycerone-phosphate-forming) (EC 4.1.2.13), encoded by CLJU_c00660 or CLJU_c02810 or MetaCyc_GHMO_66_MONOMER or MetaCyc_GHMO_281_MONOMER.
- glycerone phosphate ⇌ D-glyceraldehyde 3-phosphate in the intracellular. D-glyceraldehyde-3-phosphate aldose-ketose-isomerase (EC 5.3.1.1), encoded by CLJU_c39130 or MetaCyc_GHMO_3912_MONOMER.
- D-glyceraldehyde + glycerone phosphate ⇌ D-fructofuranose 1-phosphate(2-) in the intracellular. D-Fructose 1-phosphate D-glyceraldehyde-3-phosphate-lyase (EC 4.1.2.13), encoded by CLJU_c00660 or CLJU_c02810 or MetaCyc_GHMO_66_MONOMER or MetaCyc_GHMO_281_MONOMER.
- 2 H(+) + Protein histidine + D-fructofuranose 1-phosphate(2-) ⇌ beta-D-fructofuranose + Protein N(pi)-phospho-L-histidine in the intracellular. Protein-N(pai)-phosphohistidine:sugar N(pai)-phosphotransferase (EC 2.7.1.69), encoded by CLJU_c20590.
- alpha-D-glucose ⇌ beta-D-fructofuranose in the intracellular. alpha-D-Glucose aldose-ketose-isomerase (EC 5.3.1.5), encoded by CLJU_c18240.
- H(+) + ADP + D-fructofuranose 1-phosphate(2-) ⇌ beta-D-fructofuranose + ATP in the intracellular. ATP:D-fructose 1-phosphotransferase (EC 2.7.1.3), encoded by CLJU_c20590.
- H(+) + ADP + beta-D-fructofuranose 6-phosphate(2-) ⇌ beta-D-fructofuranose + ATP in the intracellular. ATP:D-fructose 6-phosphotransferase (EC 2.7.1.1, 2.7.1.4), encoded by MetaCyc_GHMO_2080_MONOMER.
- H(+) + D-fructofuranose 1,6-bisphosphate(4-) + ADP ⇌ ATP + D-fructofuranose 1-phosphate(2-) in the intracellular. ATP:D-fructose-1-phosphate 6-phosphotransferase (EC 2.7.1.56), encoded by CLJU_c20600 or MetaCyc_GHMO_2059_MONOMER.
- (S)-lactaldehyde + glycerone phosphate ⇌ L-rhamnulose 1-phosphate(2-) in the intracellular. L-Rhamnulose-1-phosphate lactaldehyde-lyase (EC 4.1.2.19), encoded by CLJU_c42590 or MetaCyc_GHMO_4258_MONOMER.
- H(+) + L-rhamnulose 1-phosphate(2-) + ADP ⇌ L-rhamnulose + ATP in the intracellular. ATP:L-rhamnulose 1-phosphotransferase (EC 2.7.1.5), encoded by CLJU_c42610 or MetaCyc_GHMO_4260_MONOMER.
- L-rhamnulose ⇌ L-rhamnopyranose in the intracellular. L-Rhamnose ketol-isomerase (EC 5.3.1.14), encoded by CLJU_c42600 or MetaCyc_GHMO_4259_MONOMER.
- L-rhamnofuranose ⇌ L-rhamnopyranose in the intracellular. R02438, no gene assigned.
- H(+) + D-fructofuranose 1,6-bisphosphate(4-) + ADP ⇌ ATP + beta-D-fructofuranose 6-phosphate(2-) in the intracellular. ATP:D-fructose-6-phosphate 1-phosphotransferase (EC 2.7.1.11), encoded by CLJU_c03250 or CLJU_c25790 or CLJU_c29050 or MetaCyc_GHMO_325_MONOMER or MetaCyc_GHMO_2578_MONOMER.
- H2O + D-fructofuranose 1,6-bisphosphate(4-) ⇌ beta-D-fructofuranose 6-phosphate(2-) + phosphate in the intracellular. D-Fructose-1,6-bisphosphate 1-phosphohydrolase (EC 3.1.3.11), encoded by CLJU_c29050 or CLJU_c03250 or CLJU_c25790 or MetaCyc_GHMO_2904_MONOMER.
- beta-D-fructofuranose 6-phosphate(2-) ⇌ D-mannopyranose 6-phosphate(2-) in the intracellular. D-mannose-6-phosphate aldose-ketose-isomerase (EC 5.3.1.8), encoded by CLJU_c05310 or CLJU_c39450 or MetaCyc_GHMO_3944_MONOMER.
- alpha-D-mannose 1-phosphate(2-) ⇌ D-mannopyranose 6-phosphate(2-) in the intracellular. D-mannose 6-phosphate 1,6-phosphomutase (EC 5.4.2.8), encoded by MetaCyc_GHMO_2905_MONOMER.
- H(+) + D-fructofuranose 1,6-bisphosphate(4-) + phosphate ⇌ diphosphate(3-) + beta-D-fructofuranose 6-phosphate(2-) in the intracellular. diphosphate:D-fructose-6-phosphate 1-phosphotransferase (EC 2.7.1.90), encoded by CLJU_c03250 or CLJU_c25790 or CLJU_c29050.
- H(+) + beta-D-fructofuranose 2,6-bisphosphate(4-) + ADP ⇌ ATP + beta-D-fructofuranose 6-phosphate(2-) in the intracellular. ATP:D-fructose-6-phosphate 2-phosphotransferase (EC 2.7.1.105, 2.7.1.11), encoded by MetaCyc_GHMO_2397_MONOMER.
- H(+) + GTP + alpha-D-mannose 1-phosphate(2-) ⇌ diphosphate(3-) + GDP-alpha-D-mannose in the intracellular. GTP:alpha-D-mannose-1-phosphate guanylyltransferase (EC 2.7.7.13), encoded by CLJU_c05310 or CLJU_c26540 or MetaCyc_GHMO_531_MONOMER.
- H(+) + GDP-alpha-D-mannose + phosphate ⇌ H(+) + GDP(2-) + alpha-D-mannose 1-phosphate(2-) in the intracellular. GDP:D-mannose-1-phosphate guanylyltransferase (EC 2.7.7.22), encoded by CLJU_c05310 or CLJU_c26540 or MetaCyc_GHMO_193_MONOMER or MetaCyc_GHMO_531_MONOMER or MetaCyc_GHMO_554_MONOMER.
- H(+) + NADPH + L-sorbose 1-phosphate ⇌ D-glucitol 6-phosphate + NADP(+) in the intracellular. R03234 (EC 1.1.1.-), encoded by CLJU_c23460.

Genes: CLJU_c00660, CLJU_c02810, MetaCyc_GHMO_66_MONOMER, MetaCyc_GHMO_281_MONOMER, CLJU_c39130, MetaCyc_GHMO_3912_MONOMER, CLJU_c03250, CLJU_c25790, CLJU_c29050, MetaCyc_GHMO_325_MONOMER, MetaCyc_GHMO_2578_MONOMER, MetaCyc_GHMO_2904_MONOMER, CLJU_c20590, CLJU_c18240, CLJU_c05310, CLJU_c39450, MetaCyc_GHMO_3944_MONOMER, CLJU_c26540, MetaCyc_GHMO_531_MONOMER, CLJU_c20600, MetaCyc_GHMO_2059_MONOMER, CLJU_c42600, MetaCyc_GHMO_4259_MONOMER, CLJU_c42610, MetaCyc_GHMO_4260_MONOMER, CLJU_c42590, MetaCyc_GHMO_4258_MONOMER, CLJU_c23460, MetaCyc_GHMO_193_MONOMER, MetaCyc_GHMO_554_MONOMER, MetaCyc_GHMO_2397_MONOMER, MetaCyc_GHMO_2080_MONOMER, MetaCyc_GHMO_2905_MONOMER

Subsystem: Fructose and mannose metabolism